Pathway: Two-component system - Celerinatantimonas diazotrophica
KEGG pathway cdiz02020
Organism: Celerinatantimonas diazotrophica (Prokaryotes > Bacteria > other Gammaproteobacteria > Celerinatantimonas)
Derived from the reference map by orthology, which does not show that the pathway is active here.
Class: Environmental Information Processing > Signal transduction

Interactions and regulation (reference wiring, genes placed by orthology)
- Orthophosphate is linked to phoR (relation type not given).
- phoR activates phoB by phosphorylation.
- cpxA activates cpxR by phosphorylation.
- L-Noradrenaline/L-Adrenaline activates qseC.
- qseC activates qseB by phosphorylation.
- qseB induces expression of hag/CEDIAZO_01274 [fliC], fliA and pomA_1/pomA_2.
- Potassium cation activates kdpD.
- kdpD activates kdpE by phosphorylation.
- kdpE induces expression of kdpA, kdpB and kdpC.
- Ubiquinone/Menaquinone/2-Demethylmenaquinone inhibits arcB.
- arcB activates arcA by phosphorylation.
- L-Noradrenaline/L-Adrenaline is linked to qseC (relation type not given).
- Citrate is linked to dpiB_1 group (dpiB_1, dpiB_2, dpiB_3, citA) (relation type not given).
- dpiB_1 group activates dpiA_1 group (dpiA_1, dpiA_2, citB_1, citB_2) by phosphorylation.
- dpiA_1 group induces expression of citC_1/citC_2, citD_1/citD_2, citE_1/citE_2, citF_1/citF_2, citX and citG_1/citG_2.
- Pyruvate activates btsS.
- btsS activates btsR by phosphorylation.
- Pyruvate activates ypdA.
- ypdA activates ypdB by phosphorylation.
- ypdB induces expression of yhjX.

Genes
- phoR (CEDIAZO_01525): Phosphate regulon sensor protein PhoR [K07636; EC 2.7.13.3]
- phoB (CEDIAZO_01524): Phosphate regulon transcriptional regulatory protein PhoB [K07657]
- pstS (CEDIAZO_00016): Phosphate-binding protein PstS [K02040]
- cpxA (CEDIAZO_00608): Sensor histidine kinase CpxA [K07640; EC 2.7.13.3]
- cpxR (CEDIAZO_00609): Transcriptional regulatory protein CpxR [K07662]
- mdtA (CEDIAZO_00598): Multidrug resistance protein MdtA [K07799]
- mdtB (CEDIAZO_00599): Multidrug resistance protein MdtB [K07788]
- mdtC (CEDIAZO_00600): Multidrug resistance protein MdtC [K07789]
- qseC (CEDIAZO_03337): Sensor protein QseC [K07645; EC 2.7.13.3]
- qseB (CEDIAZO_03338): Transcriptional regulatory protein QseB [K07666]
- CEDIAZO_01274: Flagellar filament 33 kDa core protein [K02406]
- hag (CEDIAZO_01275): Flagellin [K02406]
- fliA (CEDIAZO_01320): RNA polymerase sigma factor FliA [K02405]
- pomA_1 (CEDIAZO_01325): Chemotaxis protein PomA [K02556]
- pomA_2 (CEDIAZO_02485): Chemotaxis protein PomA [K02556]
- kdpD (CEDIAZO_03372): Sensor protein KdpD [K07646; EC 2.7.13.3]
- kdpE (CEDIAZO_03371): KDP operon transcriptional regulatory protein KdpE [K07667]
- kdpA (CEDIAZO_03375): Potassium-transporting ATPase potassium-binding subunit [K01546]
- kdpB (CEDIAZO_03374): Potassium-transporting ATPase ATP-binding subunit [K01547; EC 7.2.2.6]
- kdpC (CEDIAZO_03373): Potassium-transporting ATPase KdpC subunit [K01548]
- arcB (CEDIAZO_00845): Aerobic respiration control sensor protein ArcB [K07648; EC 2.7.13.3]
- arcA (CEDIAZO_03090): Aerobic respiration control protein ArcA [K07773]
- sacB (CEDIAZO_00298): Levansucrase [K00692; EC 2.4.1.10]
- dnaA (CEDIAZO_00001): Chromosomal replication initiator protein DnaA [K02313]
- walR (CEDIAZO_01012): Transcriptional regulatory protein WalR [K11521]
- dpiB_1 (CEDIAZO_00065): Sensor histidine kinase DpiB [K07700; EC 2.7.13.3]
- dpiB_2 (CEDIAZO_02606): Sensor histidine kinase DpiB [K07700; EC 2.7.13.3]
- dpiB_3 (CEDIAZO_02754): Sensor histidine kinase DpiB [K07700; EC 2.7.13.3]
- citA (CEDIAZO_03256): Sensor histidine kinase CitA [K07700; EC 2.7.13.3]
- dpiA_1 (CEDIAZO_00066): Transcriptional regulatory protein DpiA [K07702]
- dpiA_2 (CEDIAZO_02607): Transcriptional regulatory protein DpiA [K07702]
- citB_1 (CEDIAZO_02755): Transcriptional regulatory protein CitB [K07702]
- citB_2 (CEDIAZO_03255): Transcriptional regulatory protein CitB [K07702]
- citC_1 (CEDIAZO_00332): [Citrate [pro-3S]-lyase] ligase [K01910; EC 6.2.1.22]
- citC_2 (CEDIAZO_02601): [Citrate [pro-3S]-lyase] ligase [K01910; EC 6.2.1.22]
- citD_1 (CEDIAZO_00331): Citrate lyase acyl carrier protein [K01646]
- citD_2 (CEDIAZO_02600): Citrate lyase acyl carrier protein [K01646]
- citE_1 (CEDIAZO_00330): Citrate lyase subunit beta [K01644; EC 4.1.3.34]
- citE_2 (CEDIAZO_02599): Citrate lyase subunit beta [K01644; EC 4.1.3.34]
- citF_1 (CEDIAZO_00329): Citrate lyase alpha chain [K01643; EC 2.8.3.10]
- citF_2 (CEDIAZO_02598): Citrate lyase alpha chain [K01643; EC 2.8.3.10]
- citX (CEDIAZO_02597): Apo-citrate lyase phosphoribosyl-dephospho-CoA transferase [K05964; EC 2.7.7.61]
- citG_1 (CEDIAZO_00328): 2-(5''-triphosphoribosyl)-3'-dephosphocoenzyme-A synthase [K05966; EC 2.4.2.52]
- citG_2 (CEDIAZO_02596): 2-(5''-triphosphoribosyl)-3'-dephosphocoenzyme-A synthase [K05966; EC 2.4.2.52]
- maeA_1 (CEDIAZO_01161): NAD-dependent malic enzyme [K00027; EC 1.1.1.38]
- btsS (CEDIAZO_00915): Sensor histidine kinase BtsS [K27882; EC 2.7.13.3]
- btsR (CEDIAZO_00914): Transcriptional regulatory protein BtsR [K27883]
- ypdA (CEDIAZO_00858): Sensor histidine kinase YpdA [K27884; EC 2.7.13.3]
- ypdB (CEDIAZO_00859): Transcriptional regulatory protein YpdB [K27885]
- yhjX (CEDIAZO_00860): putative MFS-type transporter YhjX [K08177]
- frdA (CEDIAZO_03192): Fumarate reductase flavoprotein subunit [K00244; EC 1.3.5.1]
- frdB (CEDIAZO_03193): Fumarate reductase iron-sulfur subunit [K00245; EC 1.3.5.1]
- frdC (CEDIAZO_03194): Fumarate reductase subunit [K00246]
